N(7)-methylguanine-tRNA biosynthesis in Azohydromonas caseinilytica

Class: tRNA modification. Proteins placed by automatic annotation (unreviewed entries).

Member: tRNA (guanine(46)-N(7))-methyltransferase (EC 2.1.1.33). Genes: trmB (HHL10_04295, A0A848F834)
  guanosine(46) in tRNA + S-adenosyl-L-methionine = N(7)-methylguanosine(46) in tRNA + S-adenosyl-L-homocysteine [RHEA:42708]
